Pyruvate metabolism - Aotus nancymaae (Ma's night monkey)
KEGG pathway anan00620
Organism: Aotus nancymaae (Ma's night monkey) (Eukaryotes > Animals > Mammals > Primates)
The steps and any description are KEGG's general ones. This genome's genes are matched to them by orthology.
Class: Metabolism > Carbohydrate metabolism

## Pyruvate oxidation, pyruvate => acetyl-CoA (module M00307, complete in this genome)
1) Pyruvate + Thiamin diphosphate => 2-(alpha-Hydroxyethyl)thiamine diphosphate. Pyruvate + Thiamin diphosphate <=> 2-(alpha-Hydroxyethyl)thiamine diphosphate + CO2 (R00014, EC 1.2.4.1). Catalysed by pyruvate dehydrogenase E1 component subunit alpha: PDHA1 (105704715), PDHA2 (105706999); pyruvate dehydrogenase E1 component subunit beta: PDHB (105724314).
2) 2-(alpha-Hydroxyethyl)thiamine diphosphate + Enzyme N6-(lipoyl)lysine <=> [Dihydrolipoyllysine-residue acetyltransferase] S-acetyldihydrolipoyllysine + Thiamin diphosphate (R03270, EC 1.2.4.1). Catalysed by pyruvate dehydrogenase E1 component subunit alpha: PDHA1, PDHA2; pyruvate dehydrogenase E1 component subunit beta: PDHB.
3) [Dihydrolipoyllysine-residue acetyltransferase] S-acetyldihydrolipoyllysine <=> Acetyl-CoA + Enzyme N6-(dihydrolipoyl)lysine. Acetyl-CoA + Enzyme N6-(dihydrolipoyl)lysine <=> CoA + [Dihydrolipoyllysine-residue acetyltransferase] S-acetyldihydrolipoyllysine (R02569, EC 2.3.1.12). Catalysed by pyruvate dehydrogenase E2 component (dihydrolipoyllysine-residue acetyltransferase): DLAT (105729615), 110568445.
  Alternative to steps 1-3: Pyruvate => Acetyl-CoA. Pyruvate + CoA + NAD+ <=> Acetyl-CoA + CO2 + NADH + H+ (R00209, EC 1.2.1.104). Catalysed by pyruvate dehydrogenase E1 component subunit alpha: PDHA1, PDHA2; pyruvate dehydrogenase E1 component subunit beta: PDHB; dihydrolipoyl dehydrogenase: DLD (105719716); pyruvate dehydrogenase E2 component (dihydrolipoyllysine-residue acetyltransferase): DLAT, 110568445.
4) Enzyme N6-(dihydrolipoyl)lysine <=> Enzyme N6-(lipoyl)lysine. Enzyme N6-(dihydrolipoyl)lysine + NAD+ <=> Enzyme N6-(lipoyl)lysine + NADH + H+ (R07618, EC 1.8.1.4). Catalysed by dihydrolipoyl dehydrogenase: DLD.

## Further reactions
  (S)-Malate <=> Pyruvate + CO2. (S)-Malate + NADP+ <=> Pyruvate + CO2 + NADPH + H+ (R00216, EC 1.1.1.40). Catalysed by malate dehydrogenase (oxaloacetate-decarboxylating)(NADP+): ME1 (105728447), ME3 (105728936).
  Oxaloacetate <=> (S)-Malate. (S)-Malate + NAD+ <=> Oxaloacetate + NADH + H+ (R00342, EC 1.1.1.37). Catalysed by malate dehydrogenase: MDH1 (105734354).
  Phosphoenolpyruvate => Pyruvate. ATP + Pyruvate <=> ADP + Phosphoenolpyruvate (R00200, EC 2.7.1.40). Catalysed by pyruvate kinase: PKM (105716569), 105719698, 135270657, 135275220; pyruvate kinase isozymes R/L: PKLR (105715486).
  Acetyl phosphate => Acetate. Acetyl phosphate + H2O <=> Acetate + Orthophosphate (R00317, EC 3.6.1.7). Catalysed by acylphosphatase: ACYP1 (105707217), ACYP2 (105734407).
  Acetyl-CoA => Acetate. Acetyl-CoA + H2O <=> CoA + Acetate (R00227, EC 3.1.2.1). Catalysed by acetyl-CoA hydrolase: ACOT12 (105734670).
  Acetate <=> Acetyl adenylate. ATP + Acetate <=> Diphosphate + Acetyl adenylate (R00316, EC 6.2.1.1). Catalysed by acetyl-CoA synthetase: ACSS2 (105719199), ACSS1 (105728311).
  Acetyl adenylate <=> Acetyl-CoA. Acetyl adenylate + CoA <=> AMP + Acetyl-CoA (R00236, EC 6.2.1.1). Catalysed by acetyl-CoA synthetase: ACSS2, ACSS1.
  Acetyl-CoA => Acetoacetyl-CoA. 2 Acetyl-CoA <=> CoA + Acetoacetyl-CoA (R00238, EC 2.3.1.9). Catalysed by acetyl-CoA C-acetyltransferase: ACAT2 (105716566), ACAT1 (105732493).
  (S)-Malate <=> Pyruvate. (S)-Malate + NAD+ <=> Pyruvate + CO2 + NADH + H+ (R00214, EC 1.1.1.38). Catalysed by malate dehydrogenase (oxaloacetate-decarboxylating): ME2 (105725298).
  Pyruvate => Oxaloacetate. ATP + Pyruvate + HCO3- <=> ADP + Orthophosphate + Oxaloacetate (R00344, EC 6.4.1.1). Catalysed by pyruvate carboxylase: PC (105706495).
  Acetyl-CoA => Malonyl-CoA. ATP + Acetyl-CoA + HCO3- <=> ADP + Orthophosphate + Malonyl-CoA (R00742, EC 6.4.1.2). Catalysed by acetyl-CoA carboxylase / biotin carboxylase 2: ACACB (105728642); acetyl-CoA carboxylase / biotin carboxylase 1: ACACA (105712445).
  (R)-Lactate => Pyruvate. (R)-Lactate + 2 Ferricytochrome c <=> Pyruvate + 2 Ferrocytochrome c + 2 H+ (R00197, EC 1.1.2.4). Catalysed by D-lactate dehydrogenase (cytochrome): LDHD (105706806).
  Phosphoenolpyruvate => Pyruvate. Nucleoside triphosphate + Pyruvate <=> NDP + Phosphoenolpyruvate (R02320, EC 2.7.1.40). Catalysed by pyruvate kinase: PKM, 105719698, 135270657, 135275220; pyruvate kinase isozymes R/L: PKLR.
  Oxaloacetate <=> Phosphoenolpyruvate. GTP + Oxaloacetate <=> GDP + Phosphoenolpyruvate + CO2 (R00431, EC 4.1.1.32). Catalysed by phosphoenolpyruvate carboxykinase (GTP): PCK2 (105727524), PCK1 (105727552).
  Oxaloacetate <=> Phosphoenolpyruvate. ITP + Oxaloacetate <=> IDP + Phosphoenolpyruvate + CO2 (R00726, EC 4.1.1.32). Catalysed by phosphoenolpyruvate carboxykinase (GTP): PCK2, PCK1.
  (S)-Malate <=> Fumarate. (S)-Malate <=> Fumarate + H2O (R01082, EC 4.2.1.2). Catalysed by fumarate hydratase, class II: FH (105711116).
  (S)-Lactate <=> Pyruvate. (S)-Lactate + NAD+ <=> Pyruvate + NADH + H+ (R00703, EC 1.1.1.27). Catalysed by L-lactate dehydrogenase: 105709042, LDHAL6B (105710670), 105713845, LDHAL6A (105719994), 105719995, 105720198, LDHB (105720527), 105722312, 105723070, 105729388, 110568838, 135274167.
  Ethanol <=> Acetaldehyde. Ethanol + NADP+ <=> Acetaldehyde + NADPH + H+ (R00746, EC 1.1.1.2). Catalysed by alcohol dehydrogenase (NADP+): AKR1A1 (105705007).
  Acetaldehyde <=> Acetate. Acetaldehyde + NAD+ + H2O <=> Acetate + NADH + H+ (R00710, EC 1.2.1.3). Catalysed by aldehyde dehydrogenase (NAD+): ALDH2 (105728603), ALDH3A2 (105730705), ALDH1B1 (110566991); aldehyde dehydrogenase family 9 member A1: ALDH9A1 (105728501); aldehyde dehydrogenase family 7 member A1: 105712290, ALDH7A1 (105715808).
  Ethanol <=> Acetaldehyde. Ethanol + NAD+ <=> Acetaldehyde + NADH + H+ (R00754, EC 1.1.1.1). Catalysed by S-(hydroxymethyl)glutathione dehydrogenase / alcohol dehydrogenase: ADH5 (105713532); alcohol dehydrogenase 1/7: 105717539, 105717540, 105717541, 110567003; alcohol dehydrogenase 6: 105732622; alcohol dehydrogenase 4: 105732627.
  (R)-S-Lactoylglutathione => (R)-Lactate. (R)-S-Lactoylglutathione + H2O <=> Glutathione + (R)-Lactate (R01736, EC 3.1.2.6). Catalysed by hydroxyacylglutathione hydrolase: HAGH (105709796).
  (R)-Lactaldehyde <=> Methylglyoxal. (R)-Lactaldehyde + NAD+ <=> Methylglyoxal + NADH + H+ (R02527, EC 1.1.1.79). Catalysed by glyoxylate/hydroxypyruvate reductase: GRHPR (105724628).
  (R)-S-Lactoylglutathione <=> Methylglyoxal. (R)-S-Lactoylglutathione <=> Glutathione + Methylglyoxal (R02530, EC 4.4.1.5). Catalysed by lactoylglutathione lyase: GLO1 (105725311).

## Modules complete in this genome
  Pyruvate oxidation, pyruvate => acetyl-CoA (M00307)
